Organism: Homo sapiens
Evidence: text mining, prediction, high-throughput screens or automatic expansion of pathway diagrams; not curated as such by hand

Text-mined or predicted regulation:
- Transcription factors without a cited paper, each regulates transcription of [this gene product]: BHLHE22, CUX1, ESR2, ETV4, KDM5B, KLF4, MBD1, MBD3, MNT, NCOA2, NR2F1, PGR, SNAI2, SREBF1, SREBF2, TFAP4, ZKSCAN1, ZNF592 [ReMap, DoRothEA confidence D]; CEBPA, E2F4, EGR1, FOS, GATA3, STAT1, ZNF263 [PAZAR, DoRothEA confidence D]; CTCF [ENCODE-proximal, PAZAR, DoRothEA confidence D]; EP300 [ENCODE-distal]; ESR1 [PAZAR, ReMap, DoRothEA confidence B]; ESRRA, KLF5, SOX9 [ARACNe-GTEx, ReMap, DoRothEA confidence C]; FOXA1, HNF4A [ARACNe-GTEx, PAZAR, DoRothEA confidence D]; PRDM14, TFAP2A [HOCOMOCO, ReMap, DoRothEA confidence C]; TFAP2C [HOCOMOCO, PAZAR, ReMap, DoRothEA confidence B]

Target: LLGL2
Identifier: Q6P1M3
Protein name: LLGL scribble cell polarity complex component 2